Organism: Amanita muscaria Koide BX008. Proteins placed by automatic annotation (unreviewed entries).

Sub-pathway: (S)-allantoin from urate
Step 1 of 3: factor independent urate hydroxylase (EC 1.7.3.3). Genes: M378DRAFT_76526 (A0A0C2TFZ2)
  urate + O2 + H2O = 5-hydroxyisourate + H2O2 [RHEA:21368]

Pathway: urate degradation (purine metabolism) in Amanita muscaria Koide BX008.
